EMBL GEMs Thioalkalivibrio versutus D301: Purine and Pyrimidine Biosynthesis
Organism: Thioalkalivibrio versutus D301
22 reactions and 24 genes.
The model file names no subsystems; reactions are grouped by the subsystem or pathway that their identifiers have in BiGG, VMH, KEGG or MetaCyc, so a group may be only a fragment of its pathway.

1. Adenylosuccinate synthase (ADSS), EC 6.3.4.4
   L-Aspartate + GTP + IMP -> N6-(1,2-Dicarboxyethyl)-AMP + GDP + 2 H+ + Phosphate  (cytosol)
   Genes: WP_038031832.1

2. Adenylsuccinate lyase (ADSL1r), EC 4.3.2.2
   N6-(1,2-Dicarboxyethyl)-AMP <-> AMP + Fumarate  (cytosol)
   Genes: WP_047251167.1

3. Adenylosuccinate lyase (ADSL2r), EC 4.3.2.2
   (S)-2-[5-Amino-1-(5-phospho-D-ribosyl)imidazole-4-carboxamido]succinate <-> 5-Amino-1-(5-Phospho-D-ribosyl)imidazole-4-carboxamide + Fumarate  (cytosol)
   Genes: WP_047251167.1

4. Phosphoribosylaminoimidazolecarboxamide formyltransferase (AICART), EC 2.1.2.3
   10-Formyltetrahydrofolate + 5-Amino-1-(5-Phospho-D-ribosyl)imidazole-4-carboxamide <-> 5-Formamido-1-(5-phospho-D-ribosyl)imidazole-4-carboxamide + 5,6,7,8-Tetrahydrofolate  (cytosol)
   Genes: WP_047250558.1

5. IMP cyclohydrolase (IMPC), EC 3.5.4.10
   H2O + IMP <-> 5-Formamido-1-(5-phospho-D-ribosyl)imidazole-4-carboxamide  (cytosol)
   Genes: WP_047250558.1

6. Phosphoribosylglycinamide formyltransferase (GARFT), EC 2.1.2.2
   10-Formyltetrahydrofolate + N1-(5-Phospho-D-ribosyl)glycinamide <-> N2-Formyl-N1-(5-phospho-D-ribosyl)glycinamide + H+ + 5,6,7,8-Tetrahydrofolate  (cytosol)
   Genes: WP_047251542.1

7. Phosphoribosylformylglycinamidine synthase (PRFGS), EC 6.3.5.3
   ATP + N2-Formyl-N1-(5-phospho-D-ribosyl)glycinamide + L-Glutamine + H2O -> ADP + 2-(Formamido)-N1-(5-phospho-D-ribosyl)acetamidine + L-Glutamate + H+ + Phosphate  (cytosol)
   Genes: WP_047251114.1

8. Phosphoribosylaminoimidazole synthase (PRAIS), EC 6.3.3.1
   ATP + 2-(Formamido)-N1-(5-phospho-D-ribosyl)acetamidine -> ADP + 5-amino-1-(5-phospho-D-ribosyl)imidazole + 2 H+ + Phosphate  (cytosol)
   Genes: WP_047251541.1

9. Phosphoribosylaminoimidazole carboxylase (AIRC2), EC 6.3.4.18
   5-amino-1-(5-phospho-D-ribosyl)imidazole + ATP + Bicarbonate -> 5-phosphoribosyl-5-carboxyaminoimidazole + ADP + H+ + Phosphate  (cytosol)

10. Phosphoribosylaminoimidazole carboxylase (mutase rxn) (AIRC3), EC 5.4.99.18
   5-amino-1-(5-phospho-D-ribosyl)imidazole-4-carboxylate <-> 5-phosphoribosyl-5-carboxyaminoimidazole  (cytosol)
   Genes: WP_018145146.1

11. Aspartate carbamoyltransferase (ASPCT), EC 2.1.3.2
   L-Aspartate + Carbamoyl phosphate -> N-Carbamoyl-L-aspartate + H+ + Phosphate  (cytosol)
   Genes: WP_018144908.1 or WP_018145119.1

12. Dihydroorotase (DHORTS), EC 3.5.2.3
   (S)-Dihydroorotate + H2O <-> N-Carbamoyl-L-aspartate + H+  (cytosol)
   Genes: WP_047251185.1 or WP_047251745.1

13. CTP synthase (glutamine) (CTPS2), EC 6.3.4.2
   ATP + L-Glutamine + H2O + UTP -> ADP + CTP + L-Glutamate + 2 H+ + Phosphate  (cytosol)
   Genes: WP_018650085.1

14. Dihydroorotic acid (menaquinone-8) (DHORD5)
   (S)-Dihydroorotate + Menaquinone 8 -> Menaquinol 8 + Orotate  (cytosol)
   Genes: WP_018937436.1 and WP_047251746.1

15. Orotate phosphoribosyltransferase (ORPT), EC 2.4.2.10
   Orotidine 5'-phosphate + Diphosphate <-> Orotate + 5-Phospho-alpha-D-ribose 1-diphosphate  (cytosol)
   Genes: WP_019627695.1

16. Glutamine phosphoribosyldiphosphate amidotransferase (GLUPRT), EC 2.4.2.14
   L-Glutamine + H2O + 5-Phospho-alpha-D-ribose 1-diphosphate -> L-Glutamate + Diphosphate + 5-Phospho-beta-D-ribosylamine  (cytosol)
   Genes: WP_018169616.1

17. Phosphoribosylglycinamide synthase (PRAGSr), EC 6.3.4.13
   ATP + Glycine + 5-Phospho-beta-D-ribosylamine <-> ADP + N1-(5-Phospho-D-ribosyl)glycinamide + H+ + Phosphate  (cytosol)
   Genes: WP_024326872.1

18. IMP dehydrogenase (IMPD), EC 1.1.1.205
   H2O + IMP + NAD+ -> H+ + NADH + Xanthosine 5'-phosphate  (cytosol)
   Genes: WP_018145798.1 or WP_018650432.1 or WP_047250873.1

19. GMP synthase (GMPS), EC 6.3.5.2
   ATP + Ammonium + Xanthosine 5'-phosphate -> AMP + GMP + 2 H+ + Diphosphate  (cytosol)
   Genes: WP_018143934.1

20. GMP synthase (GMPS2), EC 6.3.5.2
   ATP + L-Glutamine + H2O + Xanthosine 5'-phosphate -> AMP + L-Glutamate + GMP + 2 H+ + Diphosphate  (cytosol)
   Genes: WP_018143934.1 or WP_019562637.1

21. Orotidine-5'-phosphate decarboxylase (OMPDC), EC 4.1.1.23
   H+ + Orotidine 5'-phosphate -> CO2 + UMP  (cytosol)
   Genes: WP_047251140.1

22. Phosphoribosylaminoimidazolesuccinocarboxamide synthase (PRASCSi), EC 6.3.2.6
   5-amino-1-(5-phospho-D-ribosyl)imidazole-4-carboxylate + L-Aspartate + ATP -> (S)-2-[5-Amino-1-(5-phospho-D-ribosyl)imidazole-4-carboxamido]succinate + ADP + H+ + Phosphate  (cytosol)
   Genes: WP_047251735.1

Genes: WP_047251167.1, WP_038031832.1, WP_047250558.1, WP_018145146.1, WP_018144908.1, WP_018145119.1, WP_018650085.1, WP_018937436.1, WP_047251746.1, WP_047251185.1, WP_047251745.1, WP_047251542.1, WP_018169616.1, WP_018143934.1, WP_019562637.1, WP_018145798.1, WP_018650432.1, WP_047250873.1, WP_047251140.1, WP_019627695.1, WP_024326872.1, WP_047251541.1, WP_047251735.1, WP_047251114.1